# Biosynthesis of various plant secondary metabolites - Mycobacterium ostraviense
KEGG pathway mot00999
Organism: Mycobacterium ostraviense (Prokaryotes > Bacteria > Actinomycetota > Mycobacterium)
Genes are placed on KEGG's reference pathway by orthology. The organism may not use every step.
Only part of this genome's gene assignments is listed here.
Class: Metabolism > Biosynthesis of other secondary metabolites

Reactions:
* L-Methionine => S-Adenosyl-L-methionine. Orthophosphate + Diphosphate + S-Adenosyl-L-methionine <=> ATP + L-Methionine + H2O (R00177, EC 2.5.1.6). Catalysed by S-adenosylmethionine synthetase: metK (LTS72_13400).
* cis-beta-D-Glucosyl-2-hydroxycinnamate => cis-2-Hydroxycinnamate. cis-beta-D-Glucosyl-2-hydroxycinnamate + H2O <=> cis-2-Hydroxycinnamate + D-Glucose (R04998, EC 3.2.1.21). Catalysed by beta-glucosidase: LTS72_23795.
